Pentose phosphate pathway in Desulfosporosinus orientis DSM 765

Class: Carbohydrate degradation. Proteins placed by automatic annotation (unreviewed entries).

Sub-pathway: D-glyceraldehyde 3-phosphate and beta-D-fructose 6-phosphate from D-ribose 5-phosphate and D-xylulose 5-phosphate (non-oxidative stage)
Step 2 of 3: transaldolase (EC 2.2.1.2). Genes: tal (Desor_5542, G7WHJ5)
  D-sedoheptulose 7-phosphate + D-glyceraldehyde 3-phosphate = D-erythrose 4-phosphate + beta-D-fructose 6-phosphate [RHEA:17053]
